L-cysteine biosynthesis in Enterococcus pallens ATCC BAA-351

Class: Amino-acid biosynthesis. Proteins placed by automatic annotation (unreviewed entries).

Sub-pathway: L-cysteine from L-serine
Step 1 of 2: serine O-acetyltransferase (EC 2.3.1.30). Genes: UAU_01274 (R2QFM6)
  L-serine + acetyl-CoA = O-acetyl-L-serine + CoA [RHEA:24560]
Step 2 of 2: cysteine synthase (EC 2.5.1.47). Genes: UAU_04286 (R2PZD5), UAU_00055 (R2QLB9)
  O-acetyl-L-serine + hydrogen sulfide = L-cysteine + acetate [RHEA:14829]
